Lipooligosaccharide biosynthesis in Cupriavidus cauae

Class: Bacterial outer membrane biogenesis. Proteins placed by automatic annotation (unreviewed entries).

Other members. Genes: F1599_19070 (A0A5M8A9F0)
